A KEGG organism pathway
Organism: Marichromatium purpuratum (Prokaryotes > Bacteria > other Gammaproteobacteria > Marichromatium)
Projected from a reference pathway through KEGG orthologs, so not all of it need apply to this organism.
Only part of this genome's gene assignments is listed here.

Reactions
  Benzoyl phosphate => Benzoate. Benzoyl phosphate + H2O <=> Benzoate + Orthophosphate (R01421, EC 3.6.1.7). Catalysed by acylphosphatase: MARPU_07915.
  Phenol => 4-Hydroxybenzoate. 4-Hydroxybenzoate <=> Phenol + CO2 (R01238, EC 4.1.1.61). Catalysed by flavin prenyltransferase: MARPU_12615.

This pathway is Aminobenzoate degradation - Marichromatium purpuratum.
KEGG pathway mpur00627
Class: Metabolism > Xenobiotics biodegradation and metabolism
